Wybutosine-tRNA(Phe) biosynthesis in Propithecus coquereli

Class: tRNA modification. Proteins placed by automatic annotation (unreviewed entries).

Member: tRNA(Phe) 7-[(3-amino-3-carboxypropyl)-4-demethylwyosine(37)-N(4)]-methyltransferase (EC 2.1.1.282). Genes: ENSPCOG00000023207.1 (A0A2K6G7N9)
  4-demethyl-7-[(3S)-3-amino-3-carboxypropyl]wyosine(37) in tRNA(Phe) + S-adenosyl-L-methionine = 7-[(3S)-3-amino-3-carboxypropyl]wyosine(37) in tRNA(Phe) + S-adenosyl-L-homocysteine + H(+) [RHEA:36635]
